# Cobalamin transport and metabolism - Oceanotoga sp. DSM 15011
KEGG pathway ocs04980
Organism: Oceanotoga sp. DSM 15011 (Prokaryotes > Bacteria > Thermotogota > Oceanotoga)
Derived from the reference map by orthology, which does not show that the pathway is active here.
Only part of this genome's gene assignments is listed here.
Class: Organismal Systems > Digestive system

Interactions and regulation (reference wiring, genes placed by orthology)
  Key: -> activation, -| inhibition, => induced expression, =| repressed expression, --- binding, -+- dissociation, ..> indirect effect, -/- lost interaction, ... state change.
  OF820_00190 [MMAB] -> Cob(II)alamin (binding/association)
  Cobamide coenzyme --- meaB

Genes
  OF820_01025: homocysteine S-methyltransferase family protein [K00548; EC 2.1.1.13]
  OF820_06400: dihydropteroate synthase [K00548; EC 2.1.1.13]
  OF820_00190: cob(I)yrinic acid a,c-diamide adenosyltransferase [K00798; EC 2.5.1.17]
  meaB (OF820_01085): GTPase [K07588; EC 3.6.5.-]
